MapMan bin: Secondary metabolism > terpenoids > carotenoid biosynthesis > carotenes > lycopene beta cyclase (LCY-b)
Species: Sequoiadendron giganteum
Database: MapMan bin assignment (PLAZA 5.0)
Identifier: 9.1.6.1.6
Parent bin: Secondary metabolism > terpenoids > carotenoid biosynthesis > carotenes

Genes assigned to this bin (1):
- SEGI_23173
